Organism: Solanum tuberosum
Source: MapMan bin assignment (Mercator4 v7, UniTato)

5 (7):
- Soltu.DM.11G000920
- LOC102603260 (serine/threonine-protein kinase HT1-like)
- Soltu.DM.03G002040
- Soltu.DM.02G017560
- Soltu.DM.07G013660
- Soltu.DM.04G009110
- Soltu.DM.03G028290

7 (8):
Soltu.DM.03G028160, Soltu.DM.03G036570, Soltu.DM.05G008400, Soltu.DM.06G026540, Soltu.DM.09G024850, Soltu.DM.10G010880, Soltu.DM.12G011880, Soltu.DM.12G016630

1 (8):
- Soltu.DM.01G010010
- Soltu.DM.10G006710
- Soltu.DM.02G014810
- Soltu.DM.07G021890
- Soltu.DM.03G001030
- Soltu.DM.05G000110
- Soltu.DM.12G019760
- Soltu.DM.08G006070

2 (6):
Soltu.DM.01G051440, Soltu.DM.12G005040, Soltu.DM.02G023260, Soltu.DM.02G005430, Soltu.DM.04G026520, Soltu.DM.10G017760

3 (2):
- Soltu.DM.02G033430
- Soltu.DM.09G010700

4 (1):
- Soltu.DM.02G025480

Subgroup 7 (9):
LOC102603260 LOC102603599 Soltu.DM.05G015520 Soltu.DM.07G013520 Soltu.DM.07G013660 Soltu.DM.12G026410 Soltu.DM.12G026440 Soltu.DM.12G026470 Sotub12g008650

MapMan bin: 27 > 14 > 6
Identifier: 27.14.6
Parent bin: Multi-process regulation > MAP kinase cascade signalling
Child terms with annotated genes: 27 > 14 > 6 > 5 (7); 27 > 14 > 6 > 7 (8); 27 > 14 > 6 > 1 (8); 27 > 14 > 6 > 2 (6); 27 > 14 > 6 > 3 (2); 27 > 14 > 6 > 4 (1); 27 > 14 > 6 > 6 (9)
